RNA biosynthesis > transcriptional regulation > C2C2 transcription factor superfamily > GATA trancription factor families > transcription factor (A/B-GATA)
Glycine max, MapMan bin assignment (PLAZA 5.0)

Identifier: 15.5.1.3.1
Parent bin: RNA biosynthesis > transcriptional regulation > C2C2 transcription factor superfamily > GATA trancription factor families

Genes assigned to this bin (43):
Glyma.05G170100, Glyma.08G187300, LOC100527933, LOC100775634, LOC100776188, LOC100776588, LOC100776605, LOC100776805, LOC100778675, LOC100780311, LOC100780326, LOC100780875, LOC100781869, LOC100782863, LOC100783228, LOC100783966, LOC100783976, LOC100784144, LOC100784527, LOC100786449, LOC100786479, LOC100789636, LOC100789689, LOC100790571, LOC100792098,
LOC100792644, LOC100799154, LOC100799175, LOC100800146, LOC100801234, LOC100801623, LOC100803262, LOC100806819, LOC100808242, LOC100810090, LOC100810698, LOC100812088, LOC100813303, LOC100815208, LOC100815693, LOC100816641, LOC102659929, LOC102664611
